L-lysine biosynthesis via DAP pathway in Phaeodactylibacter luteus

Class: Amino-acid biosynthesis. Proteins placed by automatic annotation (unreviewed entries).

Sub-pathway: (S)-tetrahydrodipicolinate from L-aspartate
Step 1 of 4: aspartate kinase (EC 2.7.2.4). Genes: FRY97_01580 (A0A5C6S3V7)
  L-aspartate + ATP = 4-phospho-L-aspartate + ADP [RHEA:23776]
Step 1 of 4: aspartate kinase (EC 2.7.2.4); homoserine dehydrogenase (EC 1.1.1.3). Genes: thrA (FRY97_11875, A0A5C6RKH8)
  L-aspartate + ATP = 4-phospho-L-aspartate + ADP [RHEA:23776]
  L-homoserine + NADP(+) = L-aspartate 4-semialdehyde + NADPH + H(+) [RHEA:15761]
  L-homoserine + NAD(+) = L-aspartate 4-semialdehyde + NADH + H(+) [RHEA:15757]
Step 2 of 4: aspartate-semialdehyde dehydrogenase (EC 1.2.1.11). Genes: asd (FRY97_09005, A0A5C6RMB4)
  L-aspartate 4-semialdehyde + phosphate + NADP(+) = 4-phospho-L-aspartate + NADPH + H(+) [RHEA:24284]
Step 3 of 4: 4-hydroxy-tetrahydrodipicolinate synthase (EC 4.3.3.7). Genes: dapA (FRY97_10440, A0A5C6RLG9)
  L-aspartate 4-semialdehyde + pyruvate = (2S,4S)-4-hydroxy-2,3,4,5-tetrahydrodipicolinate + H2O + H(+) [RHEA:34171]
Step 4 of 4: 4-hydroxy-tetrahydrodipicolinate reductase (EC 1.17.1.8). Genes: dapB (FRY97_05070, A0A5C6RYW8)
  (S)-2,3,4,5-tetrahydrodipicolinate + NAD(+) + H2O = (2S,4S)-4-hydroxy-2,3,4,5-tetrahydrodipicolinate + NADH + H(+) [RHEA:35323]
  (S)-2,3,4,5-tetrahydrodipicolinate + NADP(+) + H2O = (2S,4S)-4-hydroxy-2,3,4,5-tetrahydrodipicolinate + NADPH + H(+) [RHEA:35331]

Sub-pathway: DL-2,6-diaminopimelate from LL-2,6-diaminopimelate
Step 1 of 1: diaminopimelate epimerase (EC 5.1.1.7). Genes: dapF (FRY97_16640, A0A5C6RHT8)
  (2S,6S)-2,6-diaminopimelate = meso-2,6-diaminopimelate [RHEA:15393]

Sub-pathway: L-lysine from DL-2,6-diaminopimelate
Step 1 of 1: diaminopimelate decarboxylase (EC 4.1.1.20). Genes: lysA (FRY97_02215, A0A5C6S3A5)
  meso-2,6-diaminopimelate + H(+) = L-lysine + CO2 [RHEA:15101]
